Lysine degradation in unclassified Lachnospiraceae (metagenomic species pangenome msp_1077)
Subsystem of Gut microbiome atlas model msp_1077, a genome-scale metabolic model of unclassified Lachnospiraceae (metagenomic species pangenome msp_1077). It holds 5 reactions.
The model file names no subsystems; reactions are grouped by the subsystem or pathway that their identifiers have in BiGG, VMH, KEGG or MetaCyc, so a group may be only a fragment of its pathway.

1. L-Lysine carboxy-lyase (rxn00322), EC 4.1.1.18
   L-Lysine + H+ → CO2 + Cadaverine  (cytosol)

2. 4-Trimethylammoniobutanal:NAD+ 1-oxidoreductase (rxn02350), EC 1.2.1.3, 1.2.1.47
   H2O + NAD + 4-Trimethylammoniobutanal → NADH + 2 H+ + gamma-butyrobetaine  (cytosol)

3. 5,10-Methylenetetrahydrofolate:glycine hydroxymethyltransferase (rxn02351), EC 2.1.2.1, 4.1.2.-
   Glycine + 4-Trimethylammoniobutanal ⇌ 3-Hydroxy-N6,N6,N6-trimethyl-L-lysine  (cytosol)

4. N6-Acetyl-L-lysine:2-oxoglutarate aminotransferase (rxn02830), EC 2.6.1.39, 2.6.1.65, 2.6.1.-
   2-Oxoglutarate + N6-Acetyl-L-lysine ⇌ L-Glutamate + 2-Oxo-6-acetamidocaproate  (cytosol)

5. D-Lysine:2-oxocarboxylate aminotransferase (rxn11968), EC 2.6.1.21
   D-Lysine + 2-Oxo acid ⇌ H+ + 2-Oxo-6-aminocaproate + D-Amino acid  (cytosol)